Carnitine biosynthesis in Aspergillus fischeri NRRL 181

Class: Amine and polyamine biosynthesis. Proteins placed by automatic annotation (unreviewed entries).

Member: trimethyllysine dioxygenase (EC 1.14.11.8). Genes: NFIA_018530 (A1D409)
  N(6),N(6),N(6)-trimethyl-L-lysine + 2-oxoglutarate + O2 = (3S)-3-hydroxy-N(6),N(6),N(6)-trimethyl-L-lysine + succinate + CO2 [RHEA:14181]
